Pathway: Sulfur metabolism - Thioploca ingrica
KEGG pathway tig00920
Organism: Thioploca ingrica (Prokaryotes > Bacteria > other Gammaproteobacteria > Thioploca)
Genes are placed on KEGG's reference pathway by orthology. The organism may not use every step.
Class: Metabolism > Energy metabolism

## Dissimilatory sulfate reduction, sulfate => H2S (module M00596, complete in this genome)
1) Sulfate <=> Adenylyl sulfate. ATP + Sulfate <=> Diphosphate + Adenylyl sulfate (R00529, EC 2.7.7.4). Catalysed by sulfate adenylyltransferase: THII_1057.
2) Adenylyl sulfate <=> Sulfite. AMP + Sulfite + FAD <=> Adenylyl sulfate + FADH2 (R08553, EC 1.8.99.2). Catalysed by adenylylsulfate reductase, subunit A: THII_3106; adenylylsulfate reductase, subunit B: THII_3105.
3) Sulfite <=> Protein-trisulfide. Protein-trisulfide + NAD+ + 3 H2O <=> Protein dithiol + Sulfite + NADH + H+ (R00861, EC 1.8.1.22). Catalysed by dissimilatory sulfite reductase alpha subunit: THII_0611; dissimilatory sulfite reductase beta subunit: THII_0612; dissimilatory sulfite reductase flavoprotein subunit: THII_0619.
4) Protein-trisulfide <=> Hydrogen sulfide. Hydrogen sulfide + Protein dithiol + 2 p-Benzoquinone <=> Protein-trisulfide + 2 Hydroquinone (R13227, EC 1.8.5.10). Catalysed by [DsrC]-trisulfide reductase subunit M: THII_0617; [DsrC]-trisulfide reductase subunit K: THII_0618; [DsrC]-trisulfide reductase subunit J: THII_0620; [DsrC]-trisulfide reductase subunit O: THII_0621; [DsrC]-trisulfide reductase subunit P: THII_0622.

## Further reactions
* Adenylyl sulfate => 3'-Phosphoadenylyl sulfate. ATP + Adenylyl sulfate <=> ADP + 3'-Phosphoadenylyl sulfate (R00509, EC 2.7.1.25). Catalysed by adenylylsulfate kinase: THII_0538.
* L-Serine => O-Acetyl-L-serine. L-Serine + Acetyl-CoA <=> O-Acetyl-L-serine + CoA (R00586, EC 2.3.1.30). Catalysed by serine O-acetyltransferase: THII_1566, THII_2545.
* Thiosulfate => Sulfate. Thiosulfate + 5 H2O + 8 Ferricytochrome c <=> 2 Sulfate + 8 Ferrocytochrome c + 10 H+ (R10151). Catalysed by L-cysteine S-thiosulfotransferase: THII_1580; S-sulfosulfanyl-L-cysteine sulfohydrolase: THII_1577; sulfur-oxidizing protein SoxY: THII_1579; sulfur-oxidizing protein SoxZ: THII_1578.
* Hydrogen sulfide => Sulfur. Hydrogen sulfide + 2 Ferricytochrome c <=> Sulfur + 2 Ferrocytochrome c + 2 H+ (R09499, EC 1.8.2.3). Catalysed by sulfide dehydrogenase [flavocytochrome c] flavoprotein chain: THII_1691; cytochrome subunit of sulfide dehydrogenase: THII_1692.
* 3'-Phosphoadenylyl sulfate => Adenylyl sulfate. 3'-Phosphoadenylyl sulfate + H2O <=> Adenylyl sulfate + Orthophosphate (R00508, EC 3.1.3.7). Catalysed by 3'(2'), 5'-bisphosphate nucleotidase: THII_1634.
* O-Succinyl-L-homoserine + Hydrogen sulfide => Succinate + L-Homocysteine. O-Succinyl-L-homoserine + Hydrogen sulfide <=> L-Homocysteine + Succinate (R01288, EC 2.5.1.-). Catalysed by O-succinylhomoserine sulfhydrylase: THII_1297.
* Hydrogen sulfide => Polysulfide. n Hydrogen sulfide + n Quinone <=> Polysulfide + n Hydroquinone (R10152, EC 1.8.5.4). Catalysed by sulfide:quinone oxidoreductase: THII_0779.
* Methanethiol => Dimethyl sulfide. S-Adenosyl-L-methionine + Methanethiol <=> S-Adenosyl-L-homocysteine + Dimethyl sulfide (R11546, EC 2.1.1.334). Catalysed by methanethiol S-methyltransferase: THII_1134.
* L-Homoserine => O-Succinyl-L-homoserine. Succinyl-CoA + L-Homoserine <=> CoA + O-Succinyl-L-homoserine (R01777, EC 2.3.1.46). Catalysed by homoserine O-acetyltransferase/O-succinyltransferase: THII_3287.
* Trithionate + HO- + NAD+ + 2 H2O <=> 3 HSO3- + NADH + H+ (R00295, EC 1.8.1.22). Catalysed by dissimilatory sulfite reductase alpha subunit: THII_0611; dissimilatory sulfite reductase beta subunit: THII_0612; dissimilatory sulfite reductase flavoprotein subunit: THII_0619.

## Other genes on the map
* THII_2602: sulfate transporter subunit [K23163]
* THII_2603: sulfate ABC transporter permease protein CysT [K02046]
* THII_2604: sulfate ABC transporter inner membrane subunit CysW [K02047]
* THII_2605: sulfate ABC transporter, ATP-binding protein [K02045; EC 7.3.2.3]
* THII_3144: nitrate/sulfonate/bicarbonate ABC transporter periplasmic protein-like protein [K15553]

## Modules complete in this genome
* Dissimilatory sulfate reduction, sulfate => H2S (M00596)
* Sulfide oxidation, sulfide => sulfur (M00985)
